# Glycolysis / Gluconeogenesis - Mycetohabitans rhizoxinica
KEGG pathway brh00010
Organism: Mycetohabitans rhizoxinica (Prokaryotes > Bacteria > Betaproteobacteria > Mycetohabitans)
Projected from a reference pathway through KEGG orthologs, so not all of it need apply to this organism.
Class: Metabolism > Carbohydrate metabolism

Glycolysis is the process of converting glucose into pyruvate and generating small amounts of ATP (energy) and NADH (reducing power). It is a central pathway that produces important precursor metabolites: six-carbon compounds of glucose-6P and fructose-6P and three-carbon compounds of glycerone-P, glyceraldehyde-3P, glycerate-3P, phosphoenolpyruvate, and pyruvate. Acetyl-CoA, another important precursor metabolite, is produced by oxidative decarboxylation of pyruvate. When the enzyme genes of this pathway are examined in completely sequenced genomes, the reaction steps of three-carbon compounds from glycerone-P to pyruvate form a conserved core module, which is found in almost all organisms and which sometimes contains operon structures in bacterial genomes. Gluconeogenesis is a synthesis pathway of glucose from noncarbohydrate precursors. It is essentially a reversal of glycolysis with minor variations of alternative paths.

## Gluconeogenesis, oxaloacetate => fructose-6P (module M00003, complete in this genome)
1) Oxaloacetate => Phosphoenolpyruvate. GTP + Oxaloacetate <=> GDP + Phosphoenolpyruvate + CO2 (R00431, EC 4.1.1.32). Catalysed by phosphoenolpyruvate carboxykinase (GTP): RBRH_01276. Alternatively: ITP + Oxaloacetate <=> IDP + Phosphoenolpyruvate + CO2 (R00726, EC 4.1.1.32). Catalysed by phosphoenolpyruvate carboxykinase (GTP): RBRH_01276.
2) Phosphoenolpyruvate <=> 2-Phospho-D-glycerate. 2-Phospho-D-glycerate <=> Phosphoenolpyruvate + H2O (R00658, EC 4.2.1.11). Catalysed by enolase 1/2/3: RBRH_03848.
3) 2-Phospho-D-glycerate <=> 3-Phospho-D-glycerate (R01518, EC 5.4.2.11). Catalysed by 2,3-bisphosphoglycerate-dependent phosphoglycerate mutase: RBRH_02197.
4) 3-Phospho-D-glycerate <=> 3-Phospho-D-glyceroyl phosphate. ATP + 3-Phospho-D-glycerate <=> ADP + 3-Phospho-D-glyceroyl phosphate (R01512, EC 2.7.2.3). Catalysed by phosphoglycerate kinase: RBRH_01314.
5) 3-Phospho-D-glyceroyl phosphate <=> D-Glyceraldehyde 3-phosphate. D-Glyceraldehyde 3-phosphate + Orthophosphate + NAD+ <=> 3-Phospho-D-glyceroyl phosphate + NADH + H+ (R01061, EC 1.2.1.12). Catalysed by glyceraldehyde 3-phosphate dehydrogenase (phosphorylating): RBRH_03186.
6) D-Glyceraldehyde 3-phosphate <=> Glycerone phosphate (R01015, EC 5.3.1.1). Catalysed by triosephosphate isomerase (TIM): RBRH_02522.
7) Glycerone phosphate + D-Glyceraldehyde 3-phosphate <=> D-Fructose 1,6-bisphosphate. D-Fructose 1,6-bisphosphate <=> Glycerone phosphate + D-Glyceraldehyde 3-phosphate (R01068, EC 4.1.2.13). Catalysed by fructose-bisphosphate aldolase, class II: RBRH_01310.
8) D-Fructose 1,6-bisphosphate => D-Fructose 6-phosphate. D-Fructose 1,6-bisphosphate + H2O <=> D-Fructose 6-phosphate + Orthophosphate (R00762, EC 3.1.3.11). Catalysed by fructose-1,6-bisphosphatase I: RBRH_00086.

## Pyruvate oxidation, pyruvate => acetyl-CoA (module M00307, complete in this genome)
1) Pyruvate + Thiamin diphosphate => 2-(alpha-Hydroxyethyl)thiamine diphosphate. Pyruvate + Thiamin diphosphate <=> 2-(alpha-Hydroxyethyl)thiamine diphosphate + CO2 (R00014, EC 1.2.4.1). Catalysed by pyruvate dehydrogenase E1 component: RBRH_03816.
2) 2-(alpha-Hydroxyethyl)thiamine diphosphate + Enzyme N6-(lipoyl)lysine <=> [Dihydrolipoyllysine-residue acetyltransferase] S-acetyldihydrolipoyllysine + Thiamin diphosphate (R03270, EC 1.2.4.1). Catalysed by pyruvate dehydrogenase E1 component: RBRH_03816.
3) [Dihydrolipoyllysine-residue acetyltransferase] S-acetyldihydrolipoyllysine <=> Acetyl-CoA + Enzyme N6-(dihydrolipoyl)lysine. Acetyl-CoA + Enzyme N6-(dihydrolipoyl)lysine <=> CoA + [Dihydrolipoyllysine-residue acetyltransferase] S-acetyldihydrolipoyllysine (R02569, EC 2.3.1.12). Catalysed by pyruvate dehydrogenase E2 component (dihydrolipoyllysine-residue acetyltransferase): RBRH_03513, RBRH_03817.
- Alternative to steps 1-3: Pyruvate => Acetyl-CoA. Pyruvate + CoA + NAD+ <=> Acetyl-CoA + CO2 + NADH + H+ (R00209, EC 1.2.1.104). Catalysed by pyruvate dehydrogenase E1 component: RBRH_03816; dihydrolipoyl dehydrogenase: RBRH_03621, RBRH_03818; pyruvate dehydrogenase E2 component (dihydrolipoyllysine-residue acetyltransferase): RBRH_03513, RBRH_03817.
4) Enzyme N6-(dihydrolipoyl)lysine <=> Enzyme N6-(lipoyl)lysine. Enzyme N6-(dihydrolipoyl)lysine + NAD+ <=> Enzyme N6-(lipoyl)lysine + NADH + H+ (R07618, EC 1.8.1.4). Catalysed by dihydrolipoyl dehydrogenase: RBRH_03621, RBRH_03818.

## Glycolysis (Embden-Meyerhof pathway), glucose => pyruvate (module M00001, partly present)
1) alpha-D-Glucose => alpha-D-Glucose 6-phosphate. ATP + alpha-D-Glucose <=> ADP + alpha-D-Glucose 6-phosphate (R01786, EC 2.7.1.2). Catalysed by glucokinase: RBRH_01407.
2) alpha-D-Glucose 6-phosphate <=> D-Fructose 6-phosphate (R13199, EC 5.3.1.9). Catalysed by glucose-6-phosphate isomerase: RBRH_01609.
3) D-Fructose 6-phosphate => D-Fructose 1,6-bisphosphate. Reaction R00756 or R05805. No gene is listed for this step.
4) D-Fructose 1,6-bisphosphate <=> Glycerone phosphate + D-Glyceraldehyde 3-phosphate. Reaction R01068 (RBRH_01310), as in step 7 of module M00003.
5) Glycerone phosphate <=> D-Glyceraldehyde 3-phosphate. Reaction R01015 (RBRH_02522), as in step 6 of module M00003.
6) D-Glyceraldehyde 3-phosphate <=> 3-Phospho-D-glyceroyl phosphate. Reaction R01061 (RBRH_03186), as in step 5 of module M00003.
7) 3-Phospho-D-glyceroyl phosphate <=> 3-Phospho-D-glycerate. Reaction R01512 (RBRH_01314), as in step 4 of module M00003.
8) 3-Phospho-D-glycerate <=> 2-Phospho-D-glycerate. Reaction R01518 (RBRH_02197), as in step 3 of module M00003.
9) 2-Phospho-D-glycerate <=> Phosphoenolpyruvate. Reaction R00658 (RBRH_03848), as in step 2 of module M00003.
10) Phosphoenolpyruvate => Pyruvate. ATP + Pyruvate <=> ADP + Phosphoenolpyruvate (R00200, EC 2.7.1.40). Catalysed by pyruvate kinase: RBRH_01311.

## Further reactions
- beta-D-Glucose => beta-D-Glucose 6-phosphate. ATP + beta-D-Glucose <=> ADP + beta-D-Glucose 6-phosphate (R01600, EC 2.7.1.2). Catalysed by glucokinase: RBRH_01407.
- alpha-D-Glucose 6-phosphate <=> beta-D-Glucose 6-phosphate (R02739, EC 5.3.1.9). Catalysed by glucose-6-phosphate isomerase: RBRH_01609.
- alpha-D-Glucose 6-phosphate <=> beta-D-Fructose 6-phosphate (R02740, EC 5.3.1.9). Catalysed by glucose-6-phosphate isomerase: RBRH_01609.
- Pyruvate <=> Phosphoenolpyruvate. ATP + Pyruvate + H2O <=> AMP + Phosphoenolpyruvate + Orthophosphate (R00199, EC 2.7.9.2). Catalysed by pyruvate, water dikinase: RBRH_00043.
- Acetate => Acetyl-CoA. ATP + Acetate + CoA <=> AMP + Diphosphate + Acetyl-CoA (R00235, EC 6.2.1.1). Catalysed by acetyl-CoA synthetase: RBRH_03924.
- Ethanol <=> Acetaldehyde. Ethanol + NAD+ <=> Acetaldehyde + NADH + H+ (R00754, EC 1.1.1.1). Catalysed by alcohol dehydrogenase, propanol-preferring: RBRH_01957.
- D-Glucose 1-phosphate <=> alpha-D-Glucose 6-phosphate (R00959, EC 5.4.2.2). Catalysed by phosphomannomutase / phosphoglucomutase: manB (RBRH_01444).

## Compounds on the reference map, across all species
Pyruvate; Acetyl-CoA; D-Glucose; Acetate; Oxaloacetate; Thiamin diphosphate; Phosphoenolpyruvate; Acetaldehyde; D-Fructose 6-phosphate; D-Glucose 1-phosphate; Glycerone phosphate; D-Glyceraldehyde 3-phosphate; (S)-Lactate; 3-Phospho-D-glycerate; beta-D-Glucose; 3-Phospho-D-glyceroyl phosphate; alpha-D-Glucose; D-Fructose 1,6-bisphosphate; Ethanol; 2-Phospho-D-glycerate; alpha-D-Glucose 6-phosphate; 2,3-Bisphospho-D-glycerate; beta-D-Glucose 6-phosphate; Salicin; 2-(alpha-Hydroxyethyl)thiamine diphosphate; Arbutin; Arbutin 6-phosphate; Salicin 6-phosphate; Enzyme N6-(lipoyl)lysine; Enzyme N6-(dihydrolipoyl)lysine; [Dihydrolipoyllysine-residue acetyltransferase] S-acetyldihydrolipoyllysine

## Modules complete in this genome
- Glycolysis, core module involving three-carbon compounds (M00002)
- Gluconeogenesis, oxaloacetate => fructose-6P (M00003)
- Pyruvate oxidation, pyruvate => acetyl-CoA (M00307)

## Related pathways
- Citrate cycle (TCA cycle); Pentose phosphate pathway; Starch and sucrose metabolism; Pyruvate metabolism; Propanoate metabolism; Carbon fixation by Calvin cycle
